Oxalate degradation in Streptomyces smaragdinus

Class: Metabolic intermediate degradation. Proteins placed by automatic annotation (unreviewed entries).

Sub-pathway: CO(2) and formate from oxalate
Step 1 of 2: formyl-CoA transferase (EC 2.8.3.16). Genes: frc (SRB5_07300, A0A7K0CB02)
  formyl-CoA + oxalate = oxalyl-CoA + formate [RHEA:16545]
